XMP biosynthesis via de novo pathway in Pyxidicoccus fallax

Class: Purine metabolism. Proteins placed by automatic annotation (unreviewed entries).

Sub-pathway: XMP from IMP
Step 1 of 1: IMP dehydrogenase (EC 1.1.1.205). Genes: guaB (HG543_01785, A0A848L9R3)
  IMP + NAD(+) + H2O = XMP + NADH + H(+) [RHEA:11708]
